A KEGG organism pathway
Organism: Pseudarthrobacter chlorophenolicus (Prokaryotes > Bacteria > Actinomycetota > Pseudarthrobacter)
The steps and any description are KEGG's general ones. This genome's genes are matched to them by orthology.

[Reaction sequence 1 (genes listed for only part of it)]
1) Phenylacetic acid => Phenylacetyl-CoA. ATP + Phenylacetic acid + CoA <=> AMP + Diphosphate + Phenylacetyl-CoA (R02539, EC 6.2.1.30). Catalysed by phenylacetate-CoA ligase: Achl_3048.
2) Phenylacetyl-CoA => 2-(1,2-Epoxy-1,2-dihydrophenyl)acetyl-CoA. Phenylacetyl-CoA + Oxygen + NADPH + H+ <=> 2-(1,2-Epoxy-1,2-dihydrophenyl)acetyl-CoA + H2O + NADP+ (R09838, EC 1.14.13.149). Catalysed by ring-1,2-phenylacetyl-CoA epoxidase subunit PaaA: Achl_2964; ring-1,2-phenylacetyl-CoA epoxidase subunit PaaB: Achl_2963; ring-1,2-phenylacetyl-CoA epoxidase subunit PaaC: Achl_2962; ring-1,2-phenylacetyl-CoA epoxidase subunit PaaD: Achl_2961; ring-1,2-phenylacetyl-CoA epoxidase subunit PaaE: Achl_2960.
3) 2-(1,2-Epoxy-1,2-dihydrophenyl)acetyl-CoA => 2-Oxepin-2(3H)-ylideneacetyl-CoA. Reaction R09837. No gene is listed for this step.
4) 2-Oxepin-2(3H)-ylideneacetyl-CoA => 3-Oxo-5,6-dehydrosuberyl-CoA semialdehyde. 2-Oxepin-2(3H)-ylideneacetyl-CoA + H2O <=> 3-Oxo-5,6-dehydrosuberyl-CoA semialdehyde (R09836, EC 3.3.2.12). Catalysed by oxepin-CoA hydrolase / 3-oxo-5,6-dehydrosuberyl-CoA semialdehyde dehydrogenase: Achl_3053.
5) 3-Oxo-5,6-dehydrosuberyl-CoA semialdehyde => 3-Oxo-5,6-dehydrosuberyl-CoA. 3-Oxo-5,6-dehydrosuberyl-CoA semialdehyde + NADP+ + H2O <=> 3-Oxo-5,6-dehydrosuberyl-CoA + NADPH + H+ (R09820, EC 1.2.1.91). Catalysed by oxepin-CoA hydrolase / 3-oxo-5,6-dehydrosuberyl-CoA semialdehyde dehydrogenase: Achl_3053.
6) 3-Oxo-5,6-dehydrosuberyl-CoA => 5-Carboxy-2-pentenoyl-CoA. Reaction R09839. No gene is listed for this step.
7) 5-Carboxy-2-pentenoyl-CoA => (3S)-3-Hydroxyadipyl-CoA. 5-Carboxy-2-pentenoyl-CoA + H2O <=> (3S)-3-Hydroxyadipyl-CoA (R06942, EC 4.2.1.17). Catalysed by enoyl-CoA hydratase: Achl_0633.
8) (3S)-3-Hydroxyadipyl-CoA => 3-Oxoadipyl-CoA. (3S)-3-Hydroxyadipyl-CoA + NAD+ <=> 3-Oxoadipyl-CoA + NADH + H+ (R06941, EC 1.1.1.157). Catalysed by 3-hydroxybutyryl-CoA dehydrogenase: Achl_3061.
9) 3-Oxoadipyl-CoA => Succinyl-CoA. Reaction R00829. No gene is listed for this step.

[Further reactions]
trans-Cinnamate => cis-3-(3-Carboxyethenyl)-3,5-cyclohexadiene-1,2-diol. trans-Cinnamate + Oxygen + NADH + H+ <=> cis-3-(3-Carboxyethenyl)-3,5-cyclohexadiene-1,2-diol + NAD+ (R06783, EC 1.14.12.19). Catalysed by 3-phenylpropionate/trans-cinnamate dioxygenase ferredoxin reductase component: Achl_1302; 3-phenylpropionate/trans-cinnamate dioxygenase ferredoxin component: Achl_1847.
Phenylpropanoate => cis-3-(Carboxy-ethyl)-3,5-cyclo-hexadiene-1,2-diol. Phenylpropanoate + Oxygen + NADH + H+ <=> cis-3-(Carboxy-ethyl)-3,5-cyclo-hexadiene-1,2-diol + NAD+ (R06782, EC 1.14.12.19). Catalysed by 3-phenylpropionate/trans-cinnamate dioxygenase ferredoxin reductase component: Achl_1302; 3-phenylpropionate/trans-cinnamate dioxygenase ferredoxin component: Achl_1847.
Phenylacetyl-CoA => Phenylacetic acid. Phenylacetyl-CoA + H2O <=> Phenylacetic acid + CoA (R09840, EC 3.1.2.-). Catalysed by acyl-CoA thioesterase: Achl_3047.
Phenylpyruvate <=> L-Phenylalanine. L-Phenylalanine + 2-Oxoglutarate <=> Phenylpyruvate + L-Glutamate (R00694, EC 2.6.1.1, 2.6.1.9). Catalysed by aspartate aminotransferase: Achl_0460, Achl_1431, Achl_2709; histidinol-phosphate aminotransferase: Achl_1077, Achl_1472, Achl_3819; aspartate aminotransferase: Achl_2832.
2-Phenylacetamide => Phenylacetic acid. 2-Phenylacetamide + H2O <=> Phenylacetic acid + Ammonia (R02540, EC 3.5.1.4). Catalysed by amidase: Achl_0058, Achl_0280, Achl_1123.
L-Phenylalanine => 2-Phenylacetamide. L-Phenylalanine + Oxygen <=> 2-Phenylacetamide + CO2 (R00698, EC 1.11.1.21). Catalysed by catalase-peroxidase: Achl_3365.
Phenethylamine <=> Phenylacetaldehyde. Phenethylamine + Oxygen + H2O <=> Phenylacetaldehyde + Ammonia + Hydrogen peroxide (R02613, EC 1.4.3.21). Catalysed by primary-amine oxidase: Achl_3572.

[Compounds on the reference map, across all species]
Pyruvate; Acetyl-CoA; Succinate; L-Phenylalanine; L-Tyrosine; Acetaldehyde; Succinyl-CoA; Fumarate; Phenylpyruvate; trans-Cinnamate; Benzoyl-CoA; Phenylacetyl-CoA; 2-Hydroxy-2,4-pentadienoate; Phenylacetaldehyde; 4-Hydroxyphenylacetate; 3-(2-Hydroxyphenyl)propanoate; trans-2-Hydroxycinnamate; alpha-Oxo-benzeneacetic acid; 3-Oxoadipyl-CoA; D-Phenylalanine; 2-Phenylacetamide; 2-Hydroxy-3-phenylpropenoate; N-Acetyl-L-phenylalanine; 4-Hydroxy-2-oxopentanoate; 3-(2,3-Dihydroxyphenyl)propanoate; Phenylacetylglutamine; 2-Hydroxy-6-oxonona-2,4-diene-1,9-dioate; Phenethylamine; 3-Hydroxyphenylacetate; Phenylacetylglycine; Phenyllactate; Phenylpropanoate; 2-Hydroxyphenylacetate; Phenylethyl alcohol; 2,6-Dihydroxyphenylacetate; Phenylacetic acid; 3-(3-Hydroxyphenyl)propanoic acid; cis-3-(Carboxy-ethyl)-3,5-cyclo-hexadiene-1,2-diol; trans-3-Hydroxycinnamate; cis-3-(3-Carboxyethenyl)-3,5-cyclohexadiene-1,2-diol; trans-2,3-Dihydroxycinnamate; 2-Hydroxy-6-ketononatrienedioate; 5-Carboxy-2-pentenoyl-CoA; (3S)-3-Hydroxyadipyl-CoA; Phenylglyoxylyl-CoA; 3-Oxo-5,6-dehydrosuberyl-CoA; 3-Oxo-5,6-dehydrosuberyl-CoA semialdehyde; 2-Oxepin-2(3H)-ylideneacetyl-CoA; 2-(1,2-Epoxy-1,2-dihydrophenyl)acetyl-CoA

Name of this pathway: Phenylalanine metabolism - Pseudarthrobacter chlorophenolicus
KEGG pathway ach00360
Class: Metabolism > Amino acid metabolism

[Related pathways]
Glycolysis / Gluconeogenesis; Citrate cycle (TCA cycle); Tyrosine metabolism; Benzoate degradation; Phenylalanine, tyrosine and tryptophan biosynthesis; Styrene degradation
